A KEGG organism pathway
Organism: Mycobacterium lentiflavum (Prokaryotes > Bacteria > Actinomycetota > Mycobacterium)
Genes are placed on KEGG's reference pathway by orthology. The organism may not use every step.

Reaction sequence 1:
Step 1: Acetyl-CoA + Oxaloacetate <=> Citrate. Citrate + CoA <=> Acetyl-CoA + H2O + Oxaloacetate (R00351, EC 2.3.3.1, 2.3.3.5). Catalysed by citrate synthase: MJO58_23155, MJO58_23165, MJO58_21270.
Step 2: Citrate <=> cis-Aconitate. Citrate <=> cis-Aconitate + H2O (R01325, EC 4.2.1.3). Catalysed by aconitate hydratase: MJO58_11420.
Step 3: cis-Aconitate <=> Isocitrate. Isocitrate <=> cis-Aconitate + H2O (R01900, EC 4.2.1.3). Catalysed by aconitate hydratase: MJO58_11420.
Step 4: Isocitrate => Glyoxylate. Isocitrate <=> Succinate + Glyoxylate (R00479, EC 4.1.3.1). Catalysed by isocitrate/methylisocitrate lyase: aceA (MJO58_03705), aceA (MJO58_14275).
Step 5: Acetyl-CoA + Glyoxylate <=> (S)-Malate. (S)-Malate + CoA <=> Acetyl-CoA + H2O + Glyoxylate (R00472, EC 2.3.3.9). Catalysed by malate synthase: MJO58_13775.
Step 6: (S)-Malate <=> Oxaloacetate. (S)-Malate + NAD+ <=> Oxaloacetate + NADH + H+ (R00342, EC 1.1.1.37). Catalysed by malate dehydrogenase: MJO58_20675.

Reaction sequence 2:
Step 1: Propanoyl-CoA => (S)-Methylmalonyl-CoA. ATP + Propanoyl-CoA + HCO3- <=> ADP + Orthophosphate + (S)-Methylmalonyl-CoA (R01859, EC 6.4.1.3). Catalysed by acetyl-CoA/propionyl-CoA/long-chain acyl-CoA carboxylase, biotin carboxylase, biotin carboxyl carrier protein: MJO58_06065; acetyl-CoA/propionyl-CoA carboxylase carboxyl transferase subunit: MJO58_16840; propionyl-CoA/long-chain acyl-CoA carboxylase carboxyl transferase subunit: MJO58_06090; acyl-CoA carboxylase epsilon subunit: MJO58_06085.
Step 2: (S)-Methylmalonyl-CoA => (R)-Methylmalonyl-CoA. (R)-Methylmalonyl-CoA <=> (S)-Methylmalonyl-CoA (R02765, EC 5.1.99.1). Catalysed by methylmalonyl-CoA/ethylmalonyl-CoA epimerase: mce (MJO58_20055).
Step 3: (R)-Methylmalonyl-CoA <=> Succinyl-CoA (R00833, EC 5.4.99.2). Catalysed by methylmalonyl-CoA mutase: mutA (MJO58_11515), scpA (MJO58_11520); methylmalonyl-CoA mutase, N-terminal domain: MJO58_23970; methylmalonyl-CoA mutase, C-terminal domain: MJO58_23965.

Further reactions:
  Acetyl-CoA => Acetoacetyl-CoA. 2 Acetyl-CoA <=> CoA + Acetoacetyl-CoA (R00238, EC 2.3.1.9). Catalysed by acetyl-CoA C-acetyltransferase: MJO58_02355, MJO58_07855, MJO58_13130, MJO58_13890, MJO58_17595, MJO58_19895, MJO58_20050, MJO58_21575, MJO58_22800, MJO58_23065, MJO58_23345, MJO58_23905, MJO58_24840.
  (2S)-Ethylmalonyl-CoA <=> (2R)-Ethylmalonyl-CoA (R09979, EC 5.1.99.1). Catalysed by methylmalonyl-CoA/ethylmalonyl-CoA epimerase: mce.
  2-Phosphoglycolate => Glycolate. 2-Phosphoglycolate + H2O <=> Glycolate + Orthophosphate (R01334, EC 3.1.3.18). Catalysed by phosphoglycolate phosphatase: MJO58_16710.
  Glycolate + Oxygen <=> Glyoxylate + Hydrogen peroxide (R00475, EC 1.1.3.15). Catalysed by glycolate dehydrogenase FAD-linked subunit: MJO58_17045, MJO58_20605.
  Hydrogen peroxide => Oxygen. 2 Hydrogen peroxide <=> Oxygen + 2 H2O (R00009, EC 1.11.1.6). Catalysed by catalase: MJO58_00885, MJO58_10375, MJO58_25965.
  Glycine => L-Serine. 5,10-Methylenetetrahydrofolate + Glycine + H2O <=> Tetrahydrofolate + L-Serine (R00945, EC 2.1.2.1). Catalysed by glycine hydroxymethyltransferase: MJO58_21495.
  Glycine => Ammonia. Glycine + Tetrahydrofolate + NAD+ <=> 5,10-Methylenetetrahydrofolate + Ammonia + CO2 + NADH + H+ (R01221, EC 1.4.1.27). Catalysed by glycine cleavage system P protein (glycine dehydrogenase): gcvP (MJO58_13755); dihydrolipoyl dehydrogenase: lpdA (MJO58_03680); glycine cleavage system T protein (aminomethyltransferase): gcvT (MJO58_16525); glycine cleavage system H protein: gcvH (MJO58_13730).
  Formate <=> CO2. Formate + NAD+ <=> H+ + CO2 + NADH (R00519, EC 1.17.1.9). Catalysed by formate dehydrogenase major subunit: MJO58_00820; formate dehydrogenase iron-sulfur subunit: MJO58_00825.
  Oxalyl-CoA => Formyl-CoA. Oxalyl-CoA <=> Formyl-CoA + CO2 (R01908, EC 4.1.1.8). Catalysed by oxalyl-CoA decarboxylase: oxc (MJO58_01440).
  2-Oxoglutarate + Glyoxylate => 2-Hydroxy-3-oxoadipate. 2-Hydroxy-3-oxoadipate + CO2 <=> 2-Oxoglutarate + Glyoxylate (R00474, EC 2.2.1.5). Catalysed by multifunctional 2-oxoglutarate metabolism enzyme: MJO58_20650.
  Glycolate => Glyoxylate. Glycolate + Acceptor <=> Glyoxylate + Reduced acceptor (R00476, EC 1.1.99.14). Catalysed by glycolate dehydrogenase FAD-linked subunit: MJO58_17045, MJO58_20605.
  L-Glutamate => L-Glutamine. ATP + L-Glutamate + Ammonia <=> ADP + Orthophosphate + L-Glutamine (R00253, EC 6.3.1.2). Catalysed by glutamine synthetase: glnA (MJO58_07430), MJO58_12815, MJO58_14005, glnA (MJO58_16590), glnA (MJO58_16630).
  D-Glycerate => 2-Phospho-D-glycerate. D-Glycerate + ATP <=> 2-Phospho-D-glycerate + ADP (R08572, EC 2.7.1.165). Catalysed by glycerate 2-kinase: MJO58_16495.
  Acetate => Acetyl-CoA. ATP + Acetate + CoA <=> AMP + Diphosphate + Acetyl-CoA (R00235, EC 6.2.1.1). Catalysed by acetyl-CoA synthetase: acsA (MJO58_15265), acs (MJO58_25580).

Compounds on the reference map, across all species:
Oxygen; CO2; Ammonia; Pyruvate; Acetyl-CoA; L-Glutamate; 2-Oxoglutarate; Hydrogen peroxide; Acetate; Oxaloacetate; Glycine; Succinate; Glyoxylate; Formate; L-Glutamine; L-Serine; Succinyl-CoA; Propanoyl-CoA; Glycerone phosphate; Butanoyl-CoA; (S)-Malate; Citrate; Glycolate; Hydroxypyruvate; 3-Phospho-D-glycerate; Oxalate; D-Glycerate; Glycolaldehyde; Isocitrate; Oxalyl-CoA; Acetoacetyl-CoA; cis-Aconitate; meso-Tartaric acid; 2-Phospho-D-glycerate; (S)-Methylmalonyl-CoA; Formyl-CoA; Crotonoyl-CoA; Pentanoyl-CoA; (R,R)-Tartaric acid; Dihydroxyfumarate; 2-Phosphoglycolate; 4-Hydroxy-2-oxoglutarate; 2-Hydroxy-3-oxopropanoate; D-Ribulose 1,5-bisphosphate; (R)-Methylmalonyl-CoA; Ethylene glycol; Mesaconate; 3-Ethylmalate; 3-Oxalomalate; 3-Propylmalate; Formyl phosphate; 2-Hydroxy-3-oxoadipate; 2-Hydroxy-3-oxosuccinate; trans-2,3-Epoxysuccinate; (R)-3-Hydroxybutanoyl-CoA; L-threo-3-Methylaspartate; L-Malyl-CoA; L-erythro-3-Methylmalyl-CoA; 2-Methylfumaryl-CoA; N-Formylderivatives; (2S)-Ethylmalonyl-CoA; (2S)-Methylsuccinyl-CoA; (2R)-Ethylmalonyl-CoA; D-Ribulose 1-phosphate

Name of this pathway: Glyoxylate and dicarboxylate metabolism - Mycobacterium lentiflavum
KEGG pathway mlw00630
Class: Metabolism > Carbohydrate metabolism

Modules complete in this genome:
  Glyoxylate cycle (M00012)
  Propanoyl-CoA metabolism, propanoyl-CoA => succinyl-CoA (M00741)
  Glycine cleavage system (M00621)

Related pathways:
  Glycolysis / Gluconeogenesis; Citrate cycle (TCA cycle); Pentose phosphate pathway; Ascorbate and aldarate metabolism; Fatty acid degradation; Purine metabolism; Alanine, aspartate and glutamate metabolism; Glycine, serine and threonine metabolism; Pyruvate metabolism; Carbon fixation by Calvin cycle; Vitamin B6 metabolism; Nitrogen metabolism
